Vesicle trafficking > anterograde trafficking > Coat protein II (COPII) coatomer machinery > coat protein complex > Sec23/24 cargo adaptor subcomplex > component Sec24
Chenopodium quinoa, MapMan bin assignment (MapMan store resource 546)

Identifier: 22.1.1.1.3.2
Parent bin: Vesicle trafficking > anterograde trafficking > Coat protein II (COPII) coatomer machinery > coat protein complex > Sec23/24 cargo adaptor subcomplex

Genes assigned to this bin (6):
aur62011142-ra, aur62012414-ra, aur62013345-ra, aur62016088-ra, aur62031536-ra, aur62035035-ra
